Organism: Sequoiadendron giganteum
Source: MapMan bin assignment (PLAZA 5.0)

Genes assigned to this bin (1):
- SEGI_32465

MapMan bin: Cytoskeleton organisation > nuclear dynamics > nuclear shape determination > regulatory factor (SUN3/4/5)
Identifier: 20.4.3.4
Parent bin: Cytoskeleton organisation > nuclear dynamics > nuclear shape determination
